RNA degradation - Methylobacillus flagellatus
KEGG pathway mfa03018
Organism: Methylobacillus flagellatus (Prokaryotes > Bacteria > Betaproteobacteria > Methylobacillus)
Genes are placed on KEGG's reference pathway by orthology. The organism may not use every step.
Class: Genetic Information Processing > Folding, sorting and degradation

Genes
  Mfla_2123: NUDIX hydrolase [K08311; EC 3.6.1.-]
  Mfla_1321: RNAse E [K08300; EC 3.1.26.12]
  Mfla_1909: enolase [K01689; EC 4.2.1.11]
  Mfla_0071: 3' exoribonuclease [K00962; EC 2.7.7.8]
  Mfla_1098: DEAD/DEAH box helicase-like protein [K11927; EC 5.6.2.7]
  Mfla_0954: DEAD/DEAH box helicase-like protein [K11927; EC 5.6.2.7]
  Mfla_1257: DEAD/DEAH box helicase-like protein [K11927; EC 5.6.2.7]
  Mfla_1626: RNAse R [K12573; EC 3.1.13.1]
  Mfla_0953: ATP-dependent DNA helicase RecQ [K03654; EC 5.6.2.4]
  Mfla_1097: ATP-dependent DNA helicase RecQ [K03654; EC 5.6.2.4]
  Mfla_2290: transcription termination factor Rho [K03628]
  Mfla_0751: Chaperone DnaK [K04043]
  Mfla_0364: chaperonin GroEL [K04077; EC 5.6.1.7]
  Mfla_1589: RNA-binding protein Hfq [K03666]
  Mfla_0132: Polyphosphate kinase [K00937; EC 2.7.4.1]
  Mfla_0600: poly(A) polymerase [K00970; EC 2.7.7.19]
